A KEGG organism pathway
Organism: Pirellula staleyi (Prokaryotes > Bacteria > Planctomycetota > Pirellula)
Derived from the reference map by orthology, which does not show that the pathway is active here.

Reaction sequence 1 (genes listed for only part of it):
Step 1: D-Glucose 1-phosphate => UDP-glucose. Reaction R00289. No gene is listed for this step.
Step 2: UDP-glucose => Amylose. Reaction R00292. No gene is listed for this step.
Step 3: From the substrate of step 1: D-Glucose 1-phosphate => ADP-glucose. ATP + D-Glucose 1-phosphate <=> Diphosphate + ADP-glucose (R00948, EC 2.7.7.27). Catalysed by glucose-1-phosphate adenylyltransferase: Psta_1423, Psta_3907.
Step 4: ADP-glucose => Amylose. ADP-glucose + Amylose <=> ADP + Amylose (R02421, EC 2.4.1.21). Catalysed by starch synthase: Psta_3210.
Step 5: Amylose <=> Starch (R02110, EC 2.4.1.18). Catalysed by 1,4-alpha-glucan branching enzyme: Psta_1206, Psta_2832.

Further reactions:
- Starch => Maltodextrin. Starch + n H2O <=> (n+1) Maltodextrin (R11261, EC 3.2.1.68). Catalysed by isoamylase: Psta_2181, Psta_4637.
- Starch => D-Glucose 1-phosphate. Starch + Orthophosphate <=> Amylose + D-Glucose 1-phosphate (R02111, EC 2.4.1.1). Catalysed by glycogen phosphorylase: Psta_1121; 4-alpha-glucanotransferase: Psta_3212.
- D-Glucose 1-phosphate => CDP-glucose. CTP + D-Glucose 1-phosphate <=> Diphosphate + CDP-glucose (R00956, EC 2.7.7.33). Catalysed by glucose-1-phosphate cytidylyltransferase: Psta_4508.
- D-Glucose => D-Glucose 6-phosphate. ATP + D-Glucose <=> ADP + D-Glucose 6-phosphate (R00299, EC 2.7.1.2). Catalysed by glucokinase: Psta_1374, Psta_3551, Psta_4719.
- D-Glucose 6-phosphate <=> D-Fructose 6-phosphate (R00771, EC 5.3.1.9). Catalysed by glucose-6-phosphate isomerase: Psta_2907.
- Maltose => D-Glucose + Amylose. Amylose + n D-Glucose <=> n Maltose (R05196, EC 2.4.1.25). Catalysed by 4-alpha-glucanotransferase: Psta_3212.
- D-Fructose => D-Fructose 6-phosphate. ATP + D-Fructose <=> ADP + D-Fructose 6-phosphate (R00760, EC 2.7.1.4). Catalysed by fructokinase: Psta_3461.

Name of this pathway: Starch and sucrose metabolism - Pirellula staleyi
KEGG pathway psl00500
Class: Metabolism > Carbohydrate metabolism

Modules complete in this genome:
- Glycogen biosynthesis, glucose-1P => glycogen/starch (M00854)
